L-homocysteine biosynthesis in Micromonospora echinaurantiaca

Class: Amino-acid biosynthesis. Proteins placed by automatic annotation (unreviewed entries).

Sub-pathway: L-homocysteine from S-adenosyl-L-homocysteine
Step 1 of 1: adenosylhomocysteinase (EC 3.13.2.1). Genes: ahcY (GA0070609_1795, A0A1C5HKN5), ahcY (GA0070609_4890, A0A1C5JTU4)
  S-adenosyl-L-homocysteine + H2O = L-homocysteine + adenosine [RHEA:21708]
